Organism: Acinonyx jubatus. Proteins placed by automatic annotation (unreviewed entries).

Sub-pathway: D-fructose 6-phosphate from N-acetylneuraminate
Step 4 of 5: N-acetylglucosamine-6-phosphate deacetylase (EC 3.5.1.25). Genes: AMDHD2 (A0A6J1Y353)
  N-acetyl-D-glucosamine 6-phosphate + H2O = D-glucosamine 6-phosphate + acetate [RHEA:22936]

Not placed at a step:
Member: N-acylglucosamine 2-epimerase (EC 5.1.3.8). Genes: RENBP (A0A6J1YYL3)
  an N-acyl-D-glucosamine = an N-acyl-D-mannosamine [RHEA:19033]

Pathway: N-acetylneuraminate degradation (amino-sugar metabolism) in Acinonyx jubatus.
